Organism: Canis familiaris

Inferred computationally, by protein orthology, from the curated human pathway; names of forms and residue numbers follow that pathway's proteins.

Steps:

1. DAG stimulates protein kinase C-delta
Equation: 3 ATP [cytosol] + PKC-delta/epsilon [cytosol] -> Phospho-PKC-delta/epsilon [plasma membrane] + 3 ADP [cytosol]
Enzyme or catalyst: PKC-delta/epsilon [cytosol], diacylglycerol-dependent, calcium-independent serine/threonine kinase activity (EC 2.7.11.13)
Positive regulators: DAG [plasma membrane]
Where:
  PKC-delta/epsilon = any of PRKCD, PRKCE
  Phospho-PKC-delta/epsilon = any of phospho-PRKCD {O-phospho-L-threonine at 507, O-phospho-L-serine at 645, O-phospho-L-serine at 664}, phospho-PRKCE
  phospho-PRKCE: with O-phospho-L-threonine at 566, O-phospho-L-threonine at 710, O-phospho-L-serine at 729
  DAG = 1,2-diacyl-sn-glycerol
Evidence (PubMed): 11749377, 16678913
Follows, from another pathway: PI(4,5)P2 is hydrolysed to I(1,4,5)P3 and DAG by cytosolic PLC[2] at the plasma membrane; PI(4,5)P2 is hydrolysed to I(1,4,5)P3 and DAG by tethered PLC[1] at the plasma membrane
Leads on, in another pathway, to: Hydrolysis of PC to PA by PLD

Participating genes (sub-pathways included) (20): A0A8I3PNY6, ADCY1, ADCY2, ADCY3, ADCY4, ADCY5, ADCY6, ADCY7, ADCY8, ADCY9, CAMKK1, CAMKK2, GRK2, PDE1A, PDE1B, PDE1C, PRKCA, PRKCD, PRKCE, PRKCG

Name of the pathway: DAG and IP3 signaling
Reactome R-CFA-1489509

Parent pathway: Intracellular signaling by second messengers
Sub-pathways:
- CaM pathway

Evidence (PubMed): 16260143